Organism: Neomicrococcus aestuarii B18, genome GCF_001887245.1 (Actinomycetota); 1 of 9 orthologous groups of one pathway present.

- LpxD, UDP-3-O-[3-hydroxymyristoyl] glucosamine N-acyltransferase (COG1044; EC 2.3.1.191): BHE16_RS04495 (WP_084637042.1, 1338 aa)
Not found in this genome: LpxA (COG1043), LpxC (COG0774), LpxB (COG0763), LpxK (COG1663), KdsA (COG2877), KdsB (COG1212), KdtA (COG1519), LpxP (COG1560)

Pathway or system: Lipid A biosynthesis.
